A KEGG organism pathway
Organism: Methanocella arvoryzae (Prokaryotes > Archaea > Methanobacteriota > Methanocella)
Projected from a reference pathway through KEGG orthologs, so not all of it need apply to this organism.

Genes
RCIX1306: predicted protein secretion system (SecD/SecF family) [K03072]
RCIX1307: predicted protein secretion system (SecD/SecF family) [K03074]
secY (RCIX2569): protein translocase, subunit Y [K03076]
ftsY (RCIX1038): putative signal recognition particle [K03110]
srp54 (RCIX2337): signal recognition particle [K03106; EC 3.6.5.4]
tatA (RCIX1503): sec-independent protein translocase (twin-arginine translocation protein) [K03116]
LRC383: putative sec-independent protein translocase (TatA-like) [K03116]
tatC-2 (RCIX1260): sec-independent periplasmic protein translocase [K03118]
tatC-1 (RCIX879): putative sec-independent periplasmic protein translocase [K03118]

This pathway is Bacterial secretion system - Methanocella arvoryzae.
KEGG pathway rci03070
Class: Environmental Information Processing > Membrane transport
